Sphingolipid metabolism in Ceraceosorus bombacis

Class: Lipid metabolism. Proteins placed by automatic annotation (unreviewed entries).

Other members. Genes: A0A0P1BA84, A0A0P1BAM4
